Organism: Solanum tuberosum
Source: PotatoCyc table of 20230103 (computationally predicted pathway/genome database)

Reactions in order:
1. 1,4-dihydroxy-2-naphthoate + an oxidized electron carrier => 2-carboxy-1,4-naphthoquinone + a reduced two electron carrier
   no enzyme is linked to this step in the database
2. 2-carboxy-1,4-naphthoquinone + phytyl diphosphate + H+ => demethylphylloquinone + diphosphate + CO2 (EC 2.5.1.130)
   enzyme: 1,4-dihydroxy-2-naphthoate phytyltransferase, encoded by Soltu.DM.01G044670
3. demethylphylloquinone + NADPH + H+ => demethylphylloquinol + NADP+ (EC 1.6.5.12)
   enzyme: demethylphylloquinone dehydrogenase, encoded by Soltu.DM.03G005030, Soltu.DM.05G025730, Soltu.DM.11G007320
4. S-adenosyl-L-methionine + demethylphylloquinol => phylloquinol + S-adenosyl-L-homocysteine + H+ (EC 2.1.1.329)
   enzyme: demethylphylloquinol methyltransferase, encoded by Soltu.DM.12G020120

Genes (5): Soltu.DM.01G044670, Soltu.DM.03G005030, Soltu.DM.05G025730, Soltu.DM.11G007320, Soltu.DM.12G020120

This is the pathway phylloquinol biosynthesis

Identifier: PWY-5027
Synonyms: vitamin K1 biosynthesis; phylloquinone biosynthesis
Pathway class: Phylloquinol Biosynthesis; Vitamin Biosynthesis
Part of: superpathway of phylloquinol biosynthesis
Linked pathways: 1,4-dihydroxy-2-naphthoate -> 1,4-dihydroxy-2-naphthoate biosynthesis II (plants); chorismate -> chorismate biosynthesis I
Evidence in the reference record: computational

Summary (from the reference record of this pathway):
General background: Phylloquinone (vitamin K1, 2-methyl-3-phytyl-1,4-naphthoquinone) acts as the electron transfer cofactor A1 of photosystem I (PS I) in higher plants and cyanobacteria. In microbial organisms a very similar compound menaquinone (menaquinol-8 biosynthesis) plays an essential role in several anaerobic electron transport systems [PMID 8626063]. The chemical structure of menaquinone (vitamin K2) exhibits a partly unsaturated predominantly C-40 side chain whereas phylloquinone consists of a mostly saturated, C-20 phytyl side chain [PMID 15686525]. The biosynthesis of phylloquinone was studied in detail in the cyanobacteria Synechocystis sp. PCC 6803 and the genes encoding enzymes of this pathway were identified by comparison with genes encoding enzymes of the menaquinone biosynthetic pathway in Escherichia coli [PMID 8626063]. With the isolation and functional confirmation of the homolog genes in Synechocystis encoding for phytyl transferase, 1,4-dihydroxy-2-naphthoate synthase [PMID 10722690], 2-phytyl-1,4-naphthoquinone methyltransferase [PMID 11772039], SHCHC synthase and o-succinylbenzoic acid-CoA synthase most of the enzymatic steps of the phylloquinone bisoynthesis have been determined and proven to be highly identical with those in the menaquinone biosynthesis. The biosynthesis of certain components of the multienzyme complex PS I of cyanobacteria and plants such as phylloquinone have been found to follow analogous routes including corresponding enzymatic activities which reflects the function and phylogenetic origin of PS I in photosynthetic species. About the pathway: The enzymatic steps involved in the biosynthesis of phylloquinone in cyanobacteria and plants are almost identical to the biosynthetic route leading to the microbial complement menaquinone. However, it has been demonstrated in cell suspensions of Galium mollugo that the formation of the key intermediate 1,4-dihydroxy-2-naphtoate (DHNA) preferably occurs via 4-(2'-carboxyphenyl)-4-oxobutyryl CoA. The o-succinylbenzoate CoA ligase catalyzes the attachment of the CoA to the C1 of the side chain of o-succinylbenzoate (OSB), creating the "aliphatic" variant of o-succinylbenzoate-CoA instead of forming the "aromatic" isomer where the CoA ester is attached to the aromatic carboxyl group. The following reaction, the prenylation of DHNA is the discernible step between phylloquinone and menaquinone biosynthesis. The DHNA phytyltransferase catalyzes the attachment of a C-20 phytyl side chain leading to demethylphylloquinone [PMID 15686525], whereas the microbial DHNA octaprenyltransferase attaches a C-40 side chain forming demethylmenaquinone-8. It has been found that phylloquinone is not absolutely required for efficient electron transfer in PS I [PMID 10722690]. In Synechocystis sp. PCC 6803 benzoquinones such as plastoquinone-9, usually acting as secondary electron acceptor in PS II [PMID 11470786] [PMID 15681848] can efficiently replace phylloquinone in the A1-site of PS I as a one-electron cofactor. However, as shown in an Arabidopsis mutant the deficiency of phylloquinone causes distortions in the thylakoid structure of chloroplasts, may abolish PS I and affects the functionality of PS II [PMID 15686525].
